AGORA2 Sphingosinicella microcystinivorans B9: Heme synthesis
Organism: Sphingosinicella microcystinivorans B9
9 reactions and 10 genes.

1. Ferrochelatase, Cytosol (FCLTc)
   Fe2+ + Protoporphyrin → 2 proton + Protoheme  (cytosol)
   Genes: Sphingosinicella_microcystinivorans_B9__.RAST.CDS.3584
   MetaNetX MNXR70157

2. Heme O synthase (HEMEOS), EC 2.5.1.-
   Farnesyl diphosphate + Water + Protoheme → Heme O + Diphosphate  (cytosol)
   Genes: Sphingosinicella_microcystinivorans_B9__.RAST.CDS.1166
   MetaNetX MNXR83103

3. glutamate-1-semialdehyde aminotransferase (G1SAT), EC 5.4.3.8
   L-Glutamate 1-semialdehyde ⇌ 5-Amino-4-oxopentanoate  (cytosol)
   Genes: Sphingosinicella_microcystinivorans_B9__.RAST.CDS.1016 or Sphingosinicella_microcystinivorans_B9__.RAST.CDS.175 or Sphingosinicella_microcystinivorans_B9__.RAST.CDS.964
   MetaNetX MNXR2422

4. Porphobilinogen Synthase (PPBNGS), EC 4.2.1.24
   2 5-Amino-4-oxopentanoate → 2 Water + proton + Porphobilinogen  (cytosol)
   Genes: Sphingosinicella_microcystinivorans_B9__.RAST.CDS.2276
   Rhea 24067; KEGG R00036; MetaNetX MNXR103095

5. Hydroxymethylbilane Synthase (HMBS), EC 2.5.1.61, 4.3.1.8
   Water + 4 Porphobilinogen → Hydroxymethylbilane + 4 Ammonium  (cytosol)
   Genes: Sphingosinicella_microcystinivorans_B9__.RAST.CDS.1416
   Rhea 13188; KEGG R00084; MetaNetX MNXR100658

6. Uroporphyrinogen-Iii Synthase (UPP3S), EC 4.2.1.75
   Hydroxymethylbilane → Water + Uroporphyrinogen III  (cytosol)
   Genes: Sphingosinicella_microcystinivorans_B9__.RAST.CDS.1415
   KEGG R03165; MetaNetX MNXR105139

7. Uroporphyrinogen Decarboxylase (Uroporphyrinogen Iii) (UPPDC1), EC 4.1.1.37
   4 proton + Uroporphyrinogen III → 4 Carbon dioxide + Coproporphyrinogen III  (cytosol)
   Genes: Sphingosinicella_microcystinivorans_B9__.RAST.CDS.810
   KEGG R03197; MetaNetX MNXR105140

8. Coproporphyrinogen Oxidase (O2 Required) (CPPPGO), EC 1.3.3.3
   Coproporphyrinogen III + 2 proton + O2 → 2 Carbon dioxide + 2 Water + Protoporphyrinogen IX  (cytosol)
   Genes: Sphingosinicella_microcystinivorans_B9__.RAST.CDS.474
   Rhea 18260; KEGG R03220; MetaNetX MNXR96880

9. uroporphyrinogen decarboxylase (uroporphyrinogen I) (UPPDC2b), EC 4.1.1.37
   UroporphyrinogenI + 4 proton → 4 Carbon dioxide + Coproporphyrinogen I  (cytosol)
   Genes: Sphingosinicella_microcystinivorans_B9__.RAST.CDS.810
   MetaNetX MNXR5289

Genes: Sphingosinicella_microcystinivorans_B9__.RAST.CDS.474, Sphingosinicella_microcystinivorans_B9__.RAST.CDS.3584, Sphingosinicella_microcystinivorans_B9__.RAST.CDS.1016, Sphingosinicella_microcystinivorans_B9__.RAST.CDS.175, Sphingosinicella_microcystinivorans_B9__.RAST.CDS.964, Sphingosinicella_microcystinivorans_B9__.RAST.CDS.1166, Sphingosinicella_microcystinivorans_B9__.RAST.CDS.1416, Sphingosinicella_microcystinivorans_B9__.RAST.CDS.2276, Sphingosinicella_microcystinivorans_B9__.RAST.CDS.1415, Sphingosinicella_microcystinivorans_B9__.RAST.CDS.810